# RNA processing > mRNA sequestration > mRNA-binding regulatory factor (TZF)

Organism: Utricularia gibba
Source: MapMan bin assignment (PLAZA 5.0)

Genes assigned to this bin (8):
unitig_22.g6033, unitig_26.g9283, unitig_37.g12928, unitig_578.g16580, unitig_61.g26368, unitig_747.g21625, unitig_748.g7513, unitig_8.g3511

Identifier: 16.8.2
Parent bin: RNA processing > mRNA sequestration
